L-threonine biosynthesis in Cyanobium usitatum str. Tous

Class: Amino-acid biosynthesis. Proteins placed by automatic annotation (unreviewed entries).

Sub-pathway: L-threonine from L-aspartate
Step 1 of 5: aspartate kinase (EC 2.7.2.4). Genes: C7K55_09360 (A0A2P7MTY8)
  L-aspartate + ATP = 4-phospho-L-aspartate + ADP [RHEA:23776]
Step 2 of 5: aspartate-semialdehyde dehydrogenase (EC 1.2.1.11). Genes: asd (C7K55_09405, A0A2P7MTU5)
  L-aspartate 4-semialdehyde + phosphate + NADP(+) = 4-phospho-L-aspartate + NADPH + H(+) [RHEA:24284]
Step 3 of 5: homoserine dehydrogenase (EC 1.1.1.3). Genes: C7K55_00635 (A0A2P7N1D4)
  L-homoserine + NADP(+) = L-aspartate 4-semialdehyde + NADPH + H(+) [RHEA:15761]
Step 4 of 5: homoserine kinase (EC 2.7.1.39). Genes: thrB (C7K55_03015, A0A2P7N0E2)
  L-homoserine + ATP = O-phospho-L-homoserine + ADP + H(+) [RHEA:13985]
Step 5 of 5: threonine synthase (EC 4.2.3.1). Genes: C7K55_09725 (A0A2P7MU61)
  O-phospho-L-homoserine + H2O = L-threonine + phosphate [RHEA:10840]
